# Folate biosynthesis - Leguminivora glycinivorella (soybean pod borer)
KEGG pathway lgly00790
Organism: Leguminivora glycinivorella (soybean pod borer) (Eukaryotes > Animals > Insects > Lepidoptera)
Projected from a reference pathway through KEGG orthologs, so not all of it need apply to this organism.
Class: Metabolism > Metabolism of cofactors and vitamins

Tetrahydrobiopterin biosynthesis, GTP => BH4 (module M00842, complete in this genome):
1. GTP => Formamidopyrimidine nucleoside triphosphate. GTP + H2O <=> Formamidopyrimidine nucleoside triphosphate (R00428, EC 3.5.4.16). Catalysed by GTP cyclohydrolase IA: Pu (125237008), 125239951.
2. Formamidopyrimidine nucleoside triphosphate => 2,5-Diaminopyrimidine nucleoside triphosphate. Formamidopyrimidine nucleoside triphosphate + H2O <=> 2,5-Diaminopyrimidine nucleoside triphosphate + Formate (R05046, EC 3.5.4.16). Catalysed by GTP cyclohydrolase IA: Pu, 125239951.
3. 2,5-Diaminopyrimidine nucleoside triphosphate <=> 2,5-Diamino-6-(5'-triphosphoryl-3',4'-trihydroxy-2'-oxopentyl)-amino-4-oxopyrimidine (R05048, EC 3.5.4.16). Catalysed by GTP cyclohydrolase IA: Pu, 125239951.
4. 2,5-Diamino-6-(5'-triphosphoryl-3',4'-trihydroxy-2'-oxopentyl)-amino-4-oxopyrimidine => 7,8-Dihydroneopterin 3'-triphosphate. 7,8-Dihydroneopterin 3'-triphosphate + H2O <=> 2,5-Diamino-6-(5'-triphosphoryl-3',4'-trihydroxy-2'-oxopentyl)-amino-4-oxopyrimidine (R04639, EC 3.5.4.16). Catalysed by GTP cyclohydrolase IA: Pu, 125239951.
5. 7,8-Dihydroneopterin 3'-triphosphate => 6-Pyruvoyltetrahydropterin. 7,8-Dihydroneopterin 3'-triphosphate <=> 6-Pyruvoyltetrahydropterin + Triphosphate (R04286, EC 4.2.3.12). Catalysed by 6-pyruvoyltetrahydropterin/6-carboxytetrahydropterin synthase: purple (125225499).
6. 6-Pyruvoyltetrahydropterin => Tetrahydrobiopterin. Tetrahydrobiopterin + 2 NADP+ <=> 6-Pyruvoyltetrahydropterin + 2 NADPH + 2 H+ (R08208, EC 1.1.1.153). Catalysed by sepiapterin reductase: Sptr (125231132).

Molybdenum cofactor biosynthesis, GTP => molybdenum cofactor (module M00880, complete in this genome):
1. GTP => (8S)-3',8-Cyclo-7,8-dihydroguanosine 5'-triphosphate. GTP + S-Adenosyl-L-methionine + Reduced acceptor <=> (8S)-3',8-Cyclo-7,8-dihydroguanosine 5'-triphosphate + 5'-Deoxyadenosine + L-Methionine + Acceptor (R09394, EC 4.1.99.22). Catalysed by GTP 3',8-cyclase / cyclic pyranopterin monophosphate synthase: Mocs1 (125229639).
2. (8S)-3',8-Cyclo-7,8-dihydroguanosine 5'-triphosphate => Precursor Z. (8S)-3',8-Cyclo-7,8-dihydroguanosine 5'-triphosphate + H2O <=> Precursor Z + Diphosphate (R11372, EC 4.6.1.17). Catalysed by GTP 3',8-cyclase / cyclic pyranopterin monophosphate synthase: Mocs1.
3. Precursor Z => Molybdopterin. Precursor Z + 2 Thiocarboxy-[sulfur-carrier protein] <=> Molybdopterin + 2 Sulfur-carrier protein (R09395, EC 2.8.1.12). Catalysed by molybdopterin synthase catalytic subunit: Mocs2B (125232578).
4. Molybdopterin => Adenylated molybdopterin. ATP + Molybdopterin <=> Diphosphate + Adenylated molybdopterin (R09726, EC 2.7.7.75). Catalysed by gephyrin: cin (125236524).
5. Adenylated molybdopterin => Molybdoenzyme molybdenum cofactor. Adenylated molybdopterin + Molybdate <=> Molybdoenzyme molybdenum cofactor + AMP + H2O (R09735, EC 2.10.1.1). Catalysed by gephyrin: cin.

Tetrahydrofolate biosynthesis, GTP => THF (module M00126, partly present):
1. GTP => Formamidopyrimidine nucleoside triphosphate. Reaction R00428 (Pu, 125239951), as in step 1 of module M00842.
2. Formamidopyrimidine nucleoside triphosphate => 2,5-Diaminopyrimidine nucleoside triphosphate. Reaction R05046 (Pu, 125239951), as in step 2 of module M00842.
3. 2,5-Diaminopyrimidine nucleoside triphosphate => 2,5-Diamino-6-(5'-triphosphoryl-3',4'-trihydroxy-2'-oxopentyl)-amino-4-oxopyrimidine. Reaction R05048 (Pu, 125239951), as in step 3 of module M00842.
4. 2,5-Diamino-6-(5'-triphosphoryl-3',4'-trihydroxy-2'-oxopentyl)-amino-4-oxopyrimidine => 7,8-Dihydroneopterin 3'-triphosphate. Reaction R04639 (Pu, 125239951), as in step 4 of module M00842.
5. 7,8-Dihydroneopterin 3'-triphosphate => Dihydroneopterin phosphate. Reaction R04638. No gene is listed for this step.
6. Dihydroneopterin phosphate => 7,8-Dihydroneopterin. Reaction R04621. No gene is listed for this step.
* Alternative to steps 5-6: 7,8-Dihydroneopterin 3'-triphosphate => 7,8-Dihydroneopterin. 7,8-Dihydroneopterin 3'-triphosphate + 3 H2O <=> 7,8-Dihydroneopterin + 3 Orthophosphate (R04620, EC 3.1.3.1). Catalysed by alkaline phosphatase: 125229423, 125230228, 125230540, 125230876, 125230964, 125231448, Alp12 (125235215).
7. 7,8-Dihydroneopterin => 6-(Hydroxymethyl)-7,8-dihydropterin. Reaction R03504. No gene is listed for this step.
8. 6-(Hydroxymethyl)-7,8-dihydropterin => 6-Hydroxymethyl-7,8-dihydropterin diphosphate. Reaction R03503. No gene is listed for this step.
9. From the product of step 7: 6-(Hydroxymethyl)-7,8-dihydropterin => Dihydropteroate. Reaction R03066. No gene is listed for this step.
10. From the product of step 8: 6-Hydroxymethyl-7,8-dihydropterin diphosphate => Dihydropteroate. Reaction R03067. No gene is listed for this step.
11. Dihydropteroate => Dihydrofolate. ATP + Dihydropteroate + L-Glutamate <=> ADP + Orthophosphate + Dihydrofolate (R02237, EC 6.3.2.17). Catalysed by folylpolyglutamate synthase: 125241376.
12. Dihydrofolate <=> Tetrahydrofolate. Tetrahydrofolate + NAD+ <=> Dihydrofolate + NADH + H+ (R00936, EC 1.5.1.3). Catalysed by dihydrofolate reductase: Dhfr (125238870). Alternatively: Tetrahydrofolate + NADP+ <=> Dihydrofolate + NADPH + H+ (R00939, EC 1.5.1.3). Catalysed by dihydrofolate reductase: Dhfr.

Further reactions:
* 7,8-Dihydroneopterin 3'-triphosphate => 6-Carboxy-5,6,7,8-tetrahydropterin. 7,8-Dihydroneopterin 3'-triphosphate + H2O <=> 6-Carboxy-5,6,7,8-tetrahydropterin + Acetaldehyde + Triphosphate (R09959, EC 4.1.2.50). Catalysed by 6-pyruvoyltetrahydropterin/6-carboxytetrahydropterin synthase: purple.
* Dihydrofolate <=> Folate. Dihydrofolate + NAD+ <=> Folate + NADH + H+ (R02235, EC 1.5.1.3). Catalysed by dihydrofolate reductase: Dhfr.
* Folate => Tetrahydrofolate. Tetrahydrofolate + 2 NAD+ <=> Folate + 2 NADH + 2 H+ (R00937, EC 1.5.1.3). Catalysed by dihydrofolate reductase: Dhfr.
* Tetrahydrofolate <=> THF-L-glutamate. ATP + Tetrahydrofolate + L-Glutamate <=> ADP + Orthophosphate + THF-L-glutamate (R00942, EC 6.3.2.17). Catalysed by folylpolyglutamate synthase: 125241376.
* Folate => Tetrahydrofolate. Tetrahydrofolate + 2 NADP+ <=> Folate + 2 NADPH + 2 H+ (R00940, EC 1.5.1.3). Catalysed by dihydrofolate reductase: Dhfr.
* Dihydrofolate <=> Folate. Dihydrofolate + NADP+ <=> Folate + NADPH + H+ (R02236, EC 1.5.1.3). Catalysed by dihydrofolate reductase: Dhfr.
* 6-Pyruvoyltetrahydropterin => 6-Lactoyl-5,6,7,8-tetrahydropterin. 6-Lactoyl-5,6,7,8-tetrahydropterin + NADP+ <=> 6-Pyruvoyltetrahydropterin + NADPH + H+ (R04285, EC 1.1.1.184, 1.1.1.21). Catalysed by aldehyde reductase: 125239863; carbonyl reductase 1: 125227238, 125227279, 125227995, 125229609, 125237474, 125237480, 125237653, 125237654, 125238120, 125242062.
* 6-Lactoyl-5,6,7,8-tetrahydropterin => Tetrahydrobiopterin. Tetrahydrobiopterin + NADP+ <=> 6-Lactoyl-5,6,7,8-tetrahydropterin + NADPH + H+ (R01813, EC 1.1.1.153). Catalysed by sepiapterin reductase: Sptr.
* Tetrahydrobiopterin => 4a-Hydroxytetrahydrobiopterin. L-Phenylalanine + Tetrahydrobiopterin + Oxygen <=> L-Tyrosine + 4a-Hydroxytetrahydrobiopterin (R07211, EC 1.14.16.1). Catalysed by phenylalanine-4-hydroxylase: 125240606.
* 4a-Hydroxytetrahydrobiopterin => Dihydrobiopterin. 4a-Hydroxytetrahydrobiopterin <=> Dihydrobiopterin + H2O (R04734, EC 4.2.1.96). Catalysed by 4a-hydroxytetrahydrobiopterin dehydratase: Pcd (125232782).
* Dihydrobiopterin <=> Tetrahydrobiopterin. Dihydrobiopterin + NADH + H+ <=> Tetrahydrobiopterin + NAD+ (R01793, EC 1.5.1.34). Catalysed by dihydropteridine reductase: Dhpr (125234610).
* Tetrahydrobiopterin => 4a-Hydroxytetrahydrobiopterin. L-Tyrosine + Tetrahydrobiopterin + Oxygen <=> 3,4-Dihydroxy-L-phenylalanine + 4a-Hydroxytetrahydrobiopterin (R07212, EC 1.14.16.2). Catalysed by tyrosine 3-monooxygenase: ple (125241052).
* Tetrahydrobiopterin => 4a-Hydroxytetrahydrobiopterin. L-Tryptophan + Tetrahydrobiopterin + Oxygen <=> 5-Hydroxy-L-tryptophan + 4a-Hydroxytetrahydrobiopterin (R07213, EC 1.14.16.4). Catalysed by tryptophan 5-monooxygenase: Trhn (125240725).
* Dihydrobiopterin <=> Tetrahydrobiopterin. Dihydrobiopterin + NADPH + H+ <=> Tetrahydrobiopterin + NADP+ (R01794, EC 1.5.1.34). Catalysed by dihydropteridine reductase: Dhpr.
* 7,8-Dihydrobiopterin => Tetrahydrobiopterin. Tetrahydrobiopterin + NADP+ <=> 7,8-Dihydrobiopterin + NADPH + H+ (R11765, EC 1.5.1.3). Catalysed by dihydrofolate reductase: Dhfr.
* Sepiapterin => 7,8-Dihydrobiopterin. 7,8-Dihydrobiopterin + NADP+ <=> Sepiapterin + NADPH + H+ (R02975, EC 1.1.1.153, 1.1.1.184). Catalysed by sepiapterin reductase: Sptr; carbonyl reductase 1: 125227238, 125227279, 125227995, 125229609, 125237474, 125237480, 125237653, 125237654, 125238120, 125242062.
* 6-Pyruvoyltetrahydropterin => 6-(1'-Hydroxy-2'-oxopropyl)-tetrahydropterin. 6-(1'-Hydroxy-2'-oxopropyl)-tetrahydropterin + NADP+ <=> 6-Pyruvoyltetrahydropterin + NADPH + H+ (R11763, EC 1.1.1.153). Catalysed by sepiapterin reductase: Sptr.
* 6-(1'-Hydroxy-2'-oxopropyl)-tetrahydropterin => Tetrahydrobiopterin. Tetrahydrobiopterin + NADP+ <=> 6-(1'-Hydroxy-2'-oxopropyl)-tetrahydropterin + NADPH + H+ (R11764, EC 1.1.1.21). Catalysed by aldehyde reductase: 125239863.
* Molybdoenzyme molybdenum cofactor => Thio-molybdenum cofactor. Molybdoenzyme molybdenum cofactor + L-Cysteine + Reduced acceptor + H+ <=> Thio-molybdenum cofactor + L-Alanine + H2O + Acceptor (R11583, EC 2.8.1.9). Catalysed by molybdenum cofactor sulfurtransferase: mal (125242550).
* THF-polyglutamate <=> THF-polyglutamate. ATP + THF-polyglutamate(n) + L-Glutamate <=> ADP + Orthophosphate + THF-polyglutamate(n+1) (R04241, EC 6.3.2.17). Catalysed by folylpolyglutamate synthase: 125241376.
* THF-polyglutamate => Tetrahydrofolate. THF-polyglutamate + (n-1) H2O <=> Tetrahydrofolate + (n-1) L-Glutamate (R04242, EC 3.4.19.9). Catalysed by gamma-glutamyl hydrolase: 125231930.

Modules complete in this genome:
* Tetrahydrobiopterin biosynthesis, GTP => BH4 (M00842)
* Molybdenum cofactor biosynthesis, GTP => molybdenum cofactor (M00880)
